D-alanine biosynthesis in Primorskyibacter flagellatus

Class: Amino-acid biosynthesis. Proteins placed by automatic annotation (unreviewed entries).

Sub-pathway: D-alanine from L-alanine
Step 1 of 1: alanine racemase (EC 5.1.1.1). Genes: SAMN06295998_104147 (A0A1W2BLQ5)
  L-alanine = D-alanine [RHEA:20249]
